A KEGG organism pathway
Organism: Amyelois transitella (navel orangeworm) (Eukaryotes > Animals > Insects > Lepidoptera)
Genes are placed on KEGG's reference pathway by orthology. The organism may not use every step.
Only part of this genome's gene assignments is listed here.

Interactions and regulation (reference wiring, genes placed by orthology):
- Key: -> activation, -| inhibition, => induced expression, =| repressed expression, --- binding, -+- dissociation, ..> indirect effect, -/- lost interaction, ... state change.
- dpp -> tkv/sax
- tkv/sax -> Mad (phosphorylation)
- tkv/sax --- 106131238 [BMPR2]; fra
- Actbeta -> tkv/sax
- 106132340 [GREM] -| dpp/gbb
- dpp/gbb -> 106131238 [BMPR2]
- sog -| dpp/gbb
- Mad -> Med
- 106129276 [BAMBI] -| tkv/sax
- the complex of Med + Mad => emc
- rl -| Mad; Smox
- Smox -> Med
- 106136623 [TMEM53] -| Mad
- 106130280 [LEMD3] -| Mad; Smox
- 106129276 [BAMBI] -| babo
- babo -> Smox (phosphorylation)
- Dad -| Smox; Mad
- Dad --- Smurf
- Smurf -| babo
- the complex of Med + Smox -> the complex of Dp + 106134541 [E2F4_5] + 106132785 [RBL1]
- the complex of Dp + 106134541 [E2F4_5] + 106132785 [RBL1] =| Myc
- the complex of SkpA + Cul1 + Roc1a -| Smox
- Snoo --- the complex of HDAC1 + Sin3A
- the complex of Snoo + HDAC1 + Sin3A -| Med
- Achi -| Smox
- 106132586 [FST] -| Actbeta
- Actbeta -> 106136811 [ACVR2B]
- 106129276 [BAMBI] -| sax
- sax -> Smox (phosphorylation)
- Rho1 -> rock1
- mts/Pp2A-29B -> S6k (dephosphorylation)

Genes:
- SkpA (106131333): S-phase kinase-associated protein 1 [K03094]
- Cul1 (106129508): cullin 1 [K03347]
- Pp2A-29B (106130785): serine/threonine-protein phosphatase 2A regulatory subunit A [K03456]
- Roc1a (106131246): E3 ubiquitin-protein ligase RBX1 [K03868; EC 2.3.2.32]
- rl (106138519): mitogen-activated protein kinase 1/3 [K04371; EC 2.7.11.24]
- Myc (106139930): Myc proto-oncogene protein [K04377]
- mts (106143417): serine/threonine-protein phosphatase 2A catalytic subunit [K04382; EC 3.1.3.16]
- nej (106134547): E1A/CREB-binding protein [K04498; EC 2.3.1.48]
- Med (106131601): mothers against decapentaplegic homolog 4 [K04501]
- Rho1 (106132742): Ras homolog gene family, member A [K04513]
- rock1 (106128980): Rho-associated protein kinase 1 [K04514; EC 2.7.11.39]
- sog (106141166): chordin [K04657]
- 106132586: follistatin [K04661]
- dpp (106132454): bone morphogenetic protein 4 [K04662]
- 106131238: bone morphogenetic protein receptor type-2 [K04671; EC 2.7.11.30]
- babo (106133858): TGF-beta receptor type-1 [K04674; EC 2.7.11.30]
- sax (106139175): activin receptor type-1 [K04675; EC 2.7.11.30]
- Mad (106132403): mothers against decapentaplegic homolog 1 [K04676]
- Dad (106134826): mothers against decapentaplegic homolog 6 [K04677]
- Smurf (106142612): E3 ubiquitin ligase SMURF1/2 [K04678; EC 2.3.2.26]
- 106132785: retinoblastoma-like protein 1 [K04681]
- 106134541: transcription factor E2F4/5 [K04682]
- Dp (106143166): transcription factor Dp-1 [K04683]
- S6k (106131897): ribosomal protein S6 kinase beta [K04688; EC 2.7.11.1]
- HDAC1 (106135102): histone deacetylase 1/2 [K06067; EC 3.5.1.98]
- fra (106138887): neogenin [K06766]
- 106129276: BMP and activin membrane-bound inhibitor [K10162]
- Sin3A (106131223): paired amphipathic helix protein Sin3a [K11644]
- tkv (106134735): bone morphogenetic protein receptor type-1B [K13578; EC 2.7.11.30]
- 106136811: activin receptor type-2B [K13596; EC 2.7.11.30]
- gbb (106143079): bone morphogenetic protein 7 [K16621]
- emc (106135117): DNA-binding protein inhibitor ID, other [K17696]
- Achi (106140233): iroquois-class homeodomain protein IRX-1 isoform X1 [K19383]
- 106130280: inner nuclear membrane protein Man1 [K19410]
- Actbeta (106135672): inhibin beta B chain [K22687]
- 106132340: gremlin [K23318]
- Smox (106140686): mothers against decapentaplegic homolog 3 [K23605]
- Snoo (106138828): Ski oncogene [K26503]
- 106136623: uncharacterized protein LOC106136623 [K28359]

This pathway is TGF-beta signaling pathway - Amyelois transitella (navel orangeworm).
KEGG pathway atra04350
Class: Environmental Information Processing > Signal transduction

The transforming growth factor-beta (TGF-beta) family members, which include TGF-betas, activins and bone morphogenetic proteins (BMPs), are structurally related secreted cytokines found in species ranging from worms and insects to mammals. A wide spectrum of cellular functions such as proliferation, apoptosis, differentiation and migration are regulated by TGF-beta family members. TGF-beta family member binds to the Type II receptor and recruits Type I, whereby Type II receptor phosphorylates and activates Type I. The Type I receptor, in turn, phosphorylates receptor-activated Smads ( R-Smads: Smad1, Smad2, Smad3, Smad5, and Smad8). Once phosphorylated, R-Smads associate with the co-mediator Smad, Smad4, and the heteromeric complex then translocates into the nucleus. In the nucleus, Smad complexes activate specific genes through cooperative interactions with other DNA-binding and coactivator (or co-repressor) proteins.
